Aory_draft (panAsp-GEM): Thiamine Metabolism
Organism: Aspergillus oryzae
10 reactions and 5 genes.

- 5-amino-1-(5-phospho-D-ribosyl)imidazole -> 4-amino-5-hydroxymethyl-2-methylpyrimidine in the cytosol. Thiamine biosynthesis protein (ThiC), no gene assigned.
- 4-amino-5-hydroxymethyl-2-methylpyrimidine + ATP -> ADP + 4-amino-2-methyl-5-phosphomethylpyrimidine in the cytosol. Hydroxymethylpyrimidine kinase (EC 2.7.1.49), no gene assigned.
- 4-amino-2-methyl-5-phosphomethylpyrimidine + ATP -> ADP + 4-amino-2-methyl-5-diphosphomethylpyrimidine in the cytosol. Phosphomethylpyrimidine kinase (EC 2.7.4.7), encoded by AO090102000225.
- 4-amino-2-methyl-5-diphosphomethylpyrimidine + 4-methyl-5-(2-phosphonooxyethyl)thiazole -> diphosphate + thiamin monophosphate in the cytosol. Hydroxyethylthiazole kinase (EC 2.5.1.3), encoded by AO090023000648.
- ATP + thiamin monophosphate <-> ADP + thiamin diphosphate in the cytosol. Thiamine-phosphate kinase (EC 2.7.4.16), no gene assigned.
- 4-amino-2-methyl-5-phosphomethylpyrimidine + ATP -> ADP + 4-amino-2-methyl-5-diphosphomethylpyrimidine in the cytosol. Phosphomethylpyrimidine kinase (EC 2.7.4.7), encoded by AO090009000222.
- ATP + 5-(2-hydroxyethyl)-4-methylthiazole -> ADP + 4-methyl-5-(2-phosphonooxyethyl)thiazole in the cytosol. Hydroxyethylthiazole kinase (EC 2.7.1.50), encoded by AO090023000648.
- ATP + thiamin -> ADP + thiamin monophosphate in the cytosol. Thiamine kinase (EC 2.7.1.89), no gene assigned.
- ATP + thiamin -> AMP + thiamin diphosphate in the cytosol. Thiamine pyrophosphokinase (EC 2.7.6.2), encoded by AO090003000210.
- ATP + thiamin -> AMP + thiamin diphosphate in the cytosol. Thiamine pyrophosphokinase (EC 2.7.6.2), encoded by AO090003000216.